Pathway: Pyruvate metabolism - Lysobacter soli
KEGG pathway lsol00620
Organism: Lysobacter soli (Prokaryotes > Bacteria > other Gammaproteobacteria > Lysobacter)
Projected from a reference pathway through KEGG orthologs, so not all of it need apply to this organism.
Class: Metabolism > Carbohydrate metabolism

[Pyruvate oxidation, pyruvate => acetyl-CoA (module M00307, complete in this genome)]
Step 1: Pyruvate + Thiamin diphosphate => 2-(alpha-Hydroxyethyl)thiamine diphosphate. Pyruvate + Thiamin diphosphate <=> 2-(alpha-Hydroxyethyl)thiamine diphosphate + CO2 (R00014, EC 1.2.4.1). Catalysed by pyruvate dehydrogenase E1 component: aceE (GOY17_17320).
Step 2: 2-(alpha-Hydroxyethyl)thiamine diphosphate + Enzyme N6-(lipoyl)lysine <=> [Dihydrolipoyllysine-residue acetyltransferase] S-acetyldihydrolipoyllysine + Thiamin diphosphate (R03270, EC 1.2.4.1). Catalysed by pyruvate dehydrogenase E1 component: aceE.
Step 3: [Dihydrolipoyllysine-residue acetyltransferase] S-acetyldihydrolipoyllysine <=> Acetyl-CoA + Enzyme N6-(dihydrolipoyl)lysine. Acetyl-CoA + Enzyme N6-(dihydrolipoyl)lysine <=> CoA + [Dihydrolipoyllysine-residue acetyltransferase] S-acetyldihydrolipoyllysine (R02569, EC 2.3.1.12). Catalysed by pyruvate dehydrogenase E2 component (dihydrolipoyllysine-residue acetyltransferase): GOY17_16980.
Alternative to steps 1-3: Pyruvate => Acetyl-CoA. Pyruvate + CoA + NAD+ <=> Acetyl-CoA + CO2 + NADH + H+ (R00209, EC 1.2.1.104). Catalysed by pyruvate dehydrogenase E1 component: aceE; dihydrolipoyl dehydrogenase: lpdA (GOY17_07725), lpdA (GOY17_16970); pyruvate dehydrogenase E2 component (dihydrolipoyllysine-residue acetyltransferase): GOY17_16980.
Step 4: Enzyme N6-(dihydrolipoyl)lysine <=> Enzyme N6-(lipoyl)lysine. Enzyme N6-(dihydrolipoyl)lysine + NAD+ <=> Enzyme N6-(lipoyl)lysine + NADH + H+ (R07618, EC 1.8.1.4). Catalysed by dihydrolipoyl dehydrogenase: lpdA.

[CAM (Crassulacean acid metabolism), dark (module M00168, complete in this genome)]
Step 1: Phosphoenolpyruvate + CO2 => Oxaloacetate. Orthophosphate + Oxaloacetate <=> H2O + Phosphoenolpyruvate + CO2 (R00345, EC 4.1.1.31). Catalysed by phosphoenolpyruvate carboxylase: GOY17_17480.
Step 2: Oxaloacetate <=> (S)-Malate. (S)-Malate + NAD+ <=> Oxaloacetate + NADH + H+ (R00342, EC 1.1.1.37). Catalysed by malate dehydrogenase: GOY17_05140.

[Further reactions]
(S)-Malate <=> Pyruvate + CO2. (S)-Malate + NADP+ <=> Pyruvate + CO2 + NADPH + H+ (R00216, EC 1.1.1.40). Catalysed by malate dehydrogenase (oxaloacetate-decarboxylating)(NADP+): GOY17_17345.
Pyruvate <=> Phosphoenolpyruvate. ATP + Pyruvate + H2O <=> AMP + Phosphoenolpyruvate + Orthophosphate (R00199, EC 2.7.9.2). Catalysed by pyruvate, water dikinase: ppsA (GOY17_08285).
Phosphoenolpyruvate => Pyruvate. ATP + Pyruvate <=> ADP + Phosphoenolpyruvate (R00200, EC 2.7.1.40). Catalysed by pyruvate kinase: pyk (GOY17_15745).
Acetyl phosphate => Acetate. Acetyl phosphate + H2O <=> Acetate + Orthophosphate (R00317, EC 3.6.1.7). Catalysed by acylphosphatase: GOY17_04780.
Acetate <=> Acetyl adenylate. ATP + Acetate <=> Diphosphate + Acetyl adenylate (R00316, EC 6.2.1.1). Catalysed by acetyl-CoA synthetase: acs (GOY17_00890).
Acetyl adenylate <=> Acetyl-CoA. Acetyl adenylate + CoA <=> AMP + Acetyl-CoA (R00236, EC 6.2.1.1). Catalysed by acetyl-CoA synthetase: acs.
Acetyl-CoA => Acetoacetyl-CoA. 2 Acetyl-CoA <=> CoA + Acetoacetyl-CoA (R00238, EC 2.3.1.9). Catalysed by acetyl-CoA C-acetyltransferase: GOY17_11905, GOY17_18235.
Acetyl-CoA => (S)-Malate. (S)-Malate + CoA <=> Acetyl-CoA + H2O + Glyoxylate (R00472, EC 2.3.3.9). Catalysed by malate synthase: GOY17_17990.
Acetate <=> Acetyl-CoA. Succinyl-CoA + Acetate <=> Acetyl-CoA + Succinate (R10343, EC 2.8.3.18). Catalysed by succinyl-CoA:acetate CoA-transferase: GOY17_00145.
Acetyl-CoA => Malonyl-CoA. ATP + Acetyl-CoA + HCO3- <=> ADP + Orthophosphate + Malonyl-CoA (R00742, EC 6.4.1.2). Catalysed by acetyl-CoA carboxylase, biotin carboxylase subunit: accC (GOY17_16435); acetyl-CoA carboxylase carboxyl transferase subunit alpha: GOY17_06000; acetyl-CoA carboxylase carboxyl transferase subunit beta: GOY17_07060; acetyl-CoA carboxylase biotin carboxyl carrier protein: GOY17_16430.
Acetyl-CoA => alpha-Isopropylmalate. alpha-Isopropylmalate + CoA <=> Acetyl-CoA + 3-Methyl-2-oxobutanoic acid + H2O (R01213, EC 2.3.3.13). Catalysed by 2-isopropylmalate synthase: GOY17_16280.
Phosphoenolpyruvate => Pyruvate. Nucleoside triphosphate + Pyruvate <=> NDP + Phosphoenolpyruvate (R02320, EC 2.7.1.40). Catalysed by pyruvate kinase: pyk.
Oxaloacetate <=> Phosphoenolpyruvate. GTP + Oxaloacetate <=> GDP + Phosphoenolpyruvate + CO2 (R00431, EC 4.1.1.32). Catalysed by phosphoenolpyruvate carboxykinase (GTP): GOY17_15025.
Oxaloacetate <=> Phosphoenolpyruvate. ITP + Oxaloacetate <=> IDP + Phosphoenolpyruvate + CO2 (R00726, EC 4.1.1.32). Catalysed by phosphoenolpyruvate carboxykinase (GTP): GOY17_15025.
(S)-Malate <=> Fumarate. (S)-Malate <=> Fumarate + H2O (R01082, EC 4.2.1.2). Catalysed by fumarate hydratase, class I: GOY17_11425; fumarate hydratase, class II: GOY17_07760.
Ethanol <=> Acetaldehyde. Ethanol + NADP+ <=> Acetaldehyde + NADPH + H+ (R00746, EC 1.1.1.2). Catalysed by alcohol dehydrogenase (NADP+): GOY17_17010.
Ethanol <=> Acetaldehyde. Ethanol + NAD+ <=> Acetaldehyde + NADH + H+ (R00754, EC 1.1.1.1). Catalysed by S-(hydroxymethyl)glutathione dehydrogenase / alcohol dehydrogenase: GOY17_17445.
(R)-S-Lactoylglutathione => (R)-Lactate. (R)-S-Lactoylglutathione + H2O <=> Glutathione + (R)-Lactate (R01736, EC 3.1.2.6). Catalysed by hydroxyacylglutathione hydrolase: gloB (GOY17_12785).
(R)-Lactaldehyde <=> Methylglyoxal. (R)-Lactaldehyde + NAD+ <=> Methylglyoxal + NADH + H+ (R02527, EC 1.1.1.79). Catalysed by glyoxylate/hydroxypyruvate reductase: GOY17_08775.
(R)-S-Lactoylglutathione <=> Methylglyoxal. (R)-S-Lactoylglutathione <=> Glutathione + Methylglyoxal (R02530, EC 4.4.1.5). Catalysed by lactoylglutathione lyase: gloA (GOY17_04025).

[Other genes on the map]
GOY17_07015: D-glycerate dehydrogenase [K00090; EC 1.1.1.79, 1.1.1.81, 1.1.1.215]

[Compounds on the reference map, across all species]
Pyruvate; Acetyl-CoA; Acetate; Oxaloacetate; Succinate; Formate; Thiamin diphosphate; Phosphoenolpyruvate; Malonyl-CoA; Acetaldehyde; Fumarate; (S)-Malate; (S)-Lactate; Acetyl phosphate; (R)-Lactate; Acetoacetyl-CoA; (S)-Lactaldehyde; Ethanol; Methylglyoxal; (R)-Lactaldehyde; (R)-2-Hydroxybutane-1,2,4-tricarboxylate; (R)-2-Ethylmalate; alpha-Isopropylmalate; Acetylenedicarboxylate; (R)-S-Lactoylglutathione; 2-Hydroxyethylenedicarboxylate; 2-(alpha-Hydroxyethyl)thiamine diphosphate; Acetyl adenylate; 2-Propylmalate; Enzyme N6-(lipoyl)lysine; Enzyme N6-(dihydrolipoyl)lysine; [Dihydrolipoyllysine-residue acetyltransferase] S-acetyldihydrolipoyllysine

[Modules complete in this genome]
CAM (Crassulacean acid metabolism), dark (M00168)
Pyruvate oxidation, pyruvate => acetyl-CoA (M00307)

[Related pathways]
Glycolysis / Gluconeogenesis; Citrate cycle (TCA cycle); Fatty acid biosynthesis; Alanine, aspartate and glutamate metabolism; Glycine, serine and threonine metabolism; Valine, leucine and isoleucine biosynthesis; Lysine biosynthesis; Glyoxylate and dicarboxylate metabolism; Propanoate metabolism; Butanoate metabolism; Nicotinate and nicotinamide metabolism
